One subsystem of Chlorella Ohadii GEM (fayazsoleymani/c_ohadii_GEM), a genome-scale metabolic model of Chlorella ohadii: 7 reactions and 14 genes.
The model file names no subsystems; reactions are grouped by the subsystem or pathway that their identifiers have in BiGG, VMH, KEGG or MetaCyc, so a group may be only a fragment of its pathway.

reaction | equation | compartment | EC | gene rule | PMID
adenosine kinase | adenosine [cytoplasm] + ATP [cytoplasm] + 8.89427e-05 prot_KAI7838863.1 [0] → AMP [cytoplasm] + H+ [cytoplasm] + ADP [cytoplasm] | several | 2.7.1.20 | KAI7844663.1 | -
phenylethylamine oxidase | H2O [extracellular] + oxygen [extracellular] + 2-phenylethylamine [extracellular] → pmet_RXN-10817 [0] | several | 1.4.3.21, 1.4.3.4 | KAI7838053.1 or KAI7845494.1 | -
riboflaving synthase;riboflavine synthetase;riboflavin synthase | H+ [cytoplasm] + 2 6,7-dimethyl-8-(1-D-ribityl)lumazine [cytoplasm] + 7.56929e-05 prot_KAI7837673.1 [0] → 5-amino-6-(D-ribitylamino)uracil [cytoplasm] + riboflavin [cytoplasm] | several | 2.5.1.9 | KAI7838986.1 | -
Man9GlcNAc2 1,2-alpha-mannosidase | Man9GlcNAc2-proteins [cytoplasm] + 4 H2O [cytoplasm] → pmet_RXN-18911 [0] | several | 3.2.1.113 | KAI7835449.1 or KAI7837180.1 | -
3,4-dihydroxy-2-butanone 4-phosphate synthase;3,4 dihydroxy-2-butanone-4-phosphate synthase;3,4-dihydroxy-2-butanone-4-phosphate synthase | D-ribulose 5-phosphate [cytoplasm] + 1.1414e-05 prot_KAI7838688.1 [0] → formate [cytoplasm] + H+ [cytoplasm] + 1-deoxy-L-glycero-tetrulose 4-phosphate [cytoplasm] | several | 4.1.99.12 | KAI7846080.1 | -
[protein]-Nomega,N'omega-dimethyl-L-arginine demethylase | 2 2-oxoglutarate [cytoplasm] + 2 oxygen [cytoplasm] + Protein-N-Nprime-omega-dimethyl-arginine [cytoplasm] → pmet_RXN-20595 [0] | several | - | KAI7836381.1 or KAI7836713.1 or KAI7841865.1 | -
6-methylsalicylate synthase | acetyl-CoA [cytoplasm] + 3 malonyl-CoA [cytoplasm] + NADPH [cytoplasm] + 3 H+ [cytoplasm] → pmet_2.3.1.165-RXN [0] | several | 2.3.1.165 | (KAI7839836.1 and KAI7841988.1 and KAI7841989.1) or KAI7844434.1 | -

Subsystem: flavin biosynthesis I (bacteria and plants)